Vitamin B12 metabolism in Clostridium aerotolerans DSM 5434
Subsystem of AGORA2 Clostridium aerotolerans DSM 5434, a genome-scale metabolic model of Clostridium aerotolerans DSM 5434, version 2.01. It holds 24 reactions and 14 genes.

- ATP + Cobinamide + H+ ⇌ Adenosyl cobinamide + triphosphate(5-) in the cytosol. Cobinamide adenyltransferase (EC 2.5.1.17), encoded by T546_RS0111235 or T546_RS0101500. MetaNetX MNXR81868.
- Adenosyl cobinamide + ATP → Adenosyl cobinamide phosphate + ADP + H+ in the cytosol. Adenosyl cobinamide kinase (EC 2.7.1.156), encoded by T546_RS0106020. MetaNetX MNXR81559.
- Adenosyl cobinamide phosphate + GTP + H+ → Adenosine-GDP-cobinamide + Diphosphate in the cytosol. Adenosyl cobinamide phosphate guanyltransferase (EC 2.7.1.156), encoded by T546_RS0106020. MetaNetX MNXR356.
- Adenosine-GDP-cobinamide + N1-(alpha-D-ribosyl)-5,6-dimethylbenzimidazole → Adenosylcobalamin + GMP + H+ in the cytosol. Adenosylcobalamin 5-phosphate synthase (EC 3.1.3.73), encoded by T546_RS0106000. MetaNetX MNXR81563.
- Adenosyl cobinamide + GTP → Adenosyl cobinamide phosphate + GDP + H+ in the cytosol. Adenosyl cobinamide kinase (GTP) (EC 2.7.1.156), encoded by T546_RS0106020. MetaNetX MNXR85460.
- cobalt-precorrin 8 ⇌ Cobyrinate in the cytosol. precorrin-8X methylmutase (EC 5.4.1.2), encoded by T546_RS0105975. MetaNetX MNXR82041.
- 2 S-Adenosyl-L-methionine + Coproporphyrinogen III → 2 CO2 + 2 5-Deoxyadenosine + 2 L-methionine + Protoporphyrinogen IX in the cytosol. Oxygen Independent coproporphyrinogen-III oxidase (EC 1.3.99.22), no gene assigned. MetaNetX MNXR1273.
- ATP + Cob(I)yrinate a,c diamide + H+ → Adenosyl cobyrinate diamide + triphosphate(5-) in the cytosol. cob(I)yrinic acid a,c-diamide adenosyltransferase (EC 2.5.1.17), encoded by T546_RS0111235 or T546_RS0101500. MetaNetX MNXR82082.
- Adenosyl cobyrinate diamide + 4 ATP + 4 L-glutamine + 4 H2O → adenosyl-cobyric acid + 4 ADP + 4 L-glutamate + 4 H+ + 4 phosphate in the cytosol. adenosylcobyric acid synthase (glutamine-hydrolysing) (EC 6.3.5.10), encoded by T546_RS0105980. MetaNetX MNXR81554.
- adenosyl-cobyric acid + 1-Aminopropan-2-ol + ATP → Adenosyl cobinamide + ADP + H+ + phosphate in the cytosol. adenosylcobinamide-phosphate synthase (EC 6.3.1.10), encoded by T546_RS0105990. MetaNetX MNXR81553.
- adenosyl-cobyric acid + D-1-Aminopropan-2-ol O-phosphate + ATP → Adenosyl cobinamide phosphate + ADP + H+ + phosphate in the cytosol. adenosylcobinamide-phosphate synthase (EC 6.3.1.10), encoded by T546_RS0105990. MetaNetX MNXR469.
- S-Adenosyl-L-methionine + Precorrin 3B → S-Adenosyl-L-homocysteine + 3 H+ + Precorrin 4 in the cytosol. precorrin-3B C17-methyltransferase (EC 2.1.1.131), encoded by T546_RS0106045. MetaNetX MNXR4114.
- S-Adenosyl-L-methionine + Precorrin 1 ⇌ S-Adenosyl-L-homocysteine + dihydrosirohydrochlorin in the cytosol. S adenosyl L methionine precorrin 1 C methyltransferase, encoded by T546_RS0118765 or T546_RS0118775. MetaNetX MNXR6043.
- S-Adenosyl-L-methionine + Uroporphyrinogen III ⇌ S-Adenosyl-L-homocysteine + H+ + Precorrin 1 in the cytosol. S adenosyl L methionine uroporphyrinogen III C methyltransferase, encoded by T546_RS0118765 or T546_RS0118775. MetaNetX MNXR5475.
- S-Adenosyl-L-methionine + dihydrosirohydrochlorin → S-Adenosyl-L-homocysteine + H+ + Precorrin 3 A in the cytosol. precorrin-2 C20-methyltransferase (EC 2.1.1.130), encoded by T546_RS0106060. MetaNetX MNXR4115.
- S-Adenosyl-L-methionine + Precorrin 4 → S-Adenosyl-L-homocysteine + H+ + Precorrin 5 in the cytosol. precorrin-4 C11-methyltransferase (EC 2.1.1.133), encoded by T546_RS0106055. MetaNetX MNXR4113.
- H+ + Precorrin 8 → Hydrogenobyrinate in the cytosol. precorrin-8X methylmutase (EC 5.4.1.2), encoded by T546_RS0105975. MetaNetX MNXR83577.
- N1-(5-Phospho-alpha-D-ribosyl)-5,6-dimethylbenzimidazole + H2O → phosphate + N1-(alpha-D-ribosyl)-5,6-dimethylbenzimidazole in the cytosol. alpha-ribazole 5-phosphate phosphatase (EC 3.1.3.-), no gene assigned. MetaNetX MNXR4671.
- Co2+ + sirohydrochlorin → cobalt-precorrin 2 + H+ in the cytosol. sirohydrochlorin cobaltochelatase, irreversible (EC 4.99.1.3), encoded by T546_RS0104630. MetaNetX MNXR85382.
- S-Adenosyl-L-methionine + cobalt-precorrin 2 → S-Adenosyl-L-homocysteine + cobalt-precorrin 3 + H+ in the cytosol. precorrin-2 C20-methyltransferase (EC 2.1.1.130), encoded by T546_RS0106060. MetaNetX MNXR82029.
- S-Adenosyl-L-methionine + cobalt-precorrin 3 → S-Adenosyl-L-homocysteine + cobalt-precorrin 4 in the cytosol. precorrin-3B C17-methyltransferase (EC 2.1.1.131), encoded by T546_RS0106045. MetaNetX MNXR68567.
- S-Adenosyl-L-methionine + cobalt-precorrin 4 → S-Adenosyl-L-homocysteine + cobalt-precorrin 5 + H+ in the cytosol. precorrin-4 C11-methyltransferase (EC 2.1.1.133), encoded by T546_RS0106055. MetaNetX MNXR68568.
- Fe2+ + sirohydrochlorin → 3 H+ + Siroheme in the cytosol. sirohydrochlorin ferrochelatase (EC 2.1.1.107, 1.3.1.76, 4.99.1.4), encoded by T546_RS0118775. MetaNetX MNXR69900.
- H+ + L-Threonine O-3-phosphate → D-1-Aminopropan-2-ol O-phosphate + CO2 in the cytosol. threonine-phosphate decarboxylase (EC 4.1.1.81), encoded by T546_RS0105985. MetaNetX MNXR5061.

Genes: T546_RS0106020, T546_RS0105990, T546_RS0105980, T546_RS0106000, T546_RS0111235, T546_RS0101500, T546_RS0106060, T546_RS0106045, T546_RS0106055, T546_RS0105975, T546_RS0118765, T546_RS0118775, T546_RS0104630, T546_RS0105985